# Histidine metabolism - Sporosarcina jeotgali
KEGG pathway sjt00340
Organism: Sporosarcina jeotgali (Prokaryotes > Bacteria > Bacilli > Sporosarcina)
Projected from a reference pathway through KEGG orthologs, so not all of it need apply to this organism.
Only part of this genome's gene assignments is listed here.
Class: Metabolism > Amino acid metabolism

Histidine biosynthesis, PRPP => histidine (module M00026, partly present):
Step 1: 5-Phospho-alpha-D-ribose 1-diphosphate <=> 1-(5-Phospho-D-ribosyl)-ATP. 1-(5-Phospho-D-ribosyl)-ATP + Diphosphate <=> ATP + 5-Phospho-alpha-D-ribose 1-diphosphate (R01071, EC 2.4.2.17). Catalysed by ATP phosphoribosyltransferase: hisG (PGH26_10330).
Step 2: 1-(5-Phospho-D-ribosyl)-ATP => Phosphoribosyl-AMP. 1-(5-Phospho-D-ribosyl)-ATP + H2O <=> Phosphoribosyl-AMP + Diphosphate (R04035, EC 3.6.1.31). Catalysed by phosphoribosyl-AMP cyclohydrolase / phosphoribosyl-ATP pyrophosphohydrolase: hisIE (PGH26_10305).
Step 3: Phosphoribosyl-AMP => 5-(5-Phospho-D-ribosylaminoformimino)-1-(5-phosphoribosyl)-imidazole-4-carboxamide. Phosphoribosyl-AMP + H2O <=> 5-(5-Phospho-D-ribosylaminoformimino)-1-(5-phosphoribosyl)-imidazole-4-carboxamide (R04037, EC 3.5.4.19). Catalysed by phosphoribosyl-AMP cyclohydrolase / phosphoribosyl-ATP pyrophosphohydrolase: hisIE.
Step 4: 5-(5-Phospho-D-ribosylaminoformimino)-1-(5-phosphoribosyl)-imidazole-4-carboxamide <=> N-(5'-Phospho-D-1'-ribulosylformimino)-5-amino-1-(5''-phospho-D-ribosyl)-4-imidazolecarboxamide (R04640, EC 5.3.1.16). Catalysed by phosphoribosylformimino-5-aminoimidazole carboxamide ribotide isomerase: hisA (PGH26_10315).
Step 5: N-(5'-Phospho-D-1'-ribulosylformimino)-5-amino-1-(5''-phospho-D-ribosyl)-4-imidazolecarboxamide => D-erythro-1-(Imidazol-4-yl)glycerol 3-phosphate. N-(5'-Phospho-D-1'-ribulosylformimino)-5-amino-1-(5''-phospho-D-ribosyl)-4-imidazolecarboxamide + L-Glutamine <=> D-erythro-1-(Imidazol-4-yl)glycerol 3-phosphate + 1-(5'-Phosphoribosyl)-5-amino-4-imidazolecarboxamide + L-Glutamate (R04558, EC 4.3.2.10). Catalysed by imidazole glycerol-phosphate synthase subunit HisF: hisF (PGH26_10310).
Step 6: D-erythro-1-(Imidazol-4-yl)glycerol 3-phosphate => 3-(Imidazol-4-yl)-2-oxopropyl phosphate. D-erythro-1-(Imidazol-4-yl)glycerol 3-phosphate <=> 3-(Imidazol-4-yl)-2-oxopropyl phosphate + H2O (R03457, EC 4.2.1.19). Catalysed by imidazoleglycerol-phosphate dehydratase: hisB (PGH26_10320).
Step 7: 3-(Imidazol-4-yl)-2-oxopropyl phosphate <=> L-Histidinol phosphate. L-Histidinol phosphate + 2-Oxoglutarate <=> 3-(Imidazol-4-yl)-2-oxopropyl phosphate + L-Glutamate (R03243, EC 2.6.1.9). Catalysed by histidinol-phosphate aminotransferase: hisC (PGH26_05690), hisC (PGH26_10300).
Step 8: L-Histidinol phosphate => L-Histidinol. Reaction R03013.
Step 9: L-Histidinol => L-Histidinal. L-Histidinol + NAD+ <=> L-Histidinal + NADH + H+ (R03012, EC 1.1.1.23). Catalysed by histidinol dehydrogenase: hisD (PGH26_10325).
Step 10: L-Histidinal => L-Histidine. L-Histidinal + H2O + NAD+ <=> L-Histidine + NADH + H+ (R01163, EC 1.1.1.23). Catalysed by histidinol dehydrogenase: hisD.

Further reactions:
* N-Formimino-L-glutamate => L-Glutamate. N-Formimino-L-glutamate + H2O <=> L-Glutamate + Formamide (R02285, EC 3.5.3.8). Catalysed by formiminoglutamase: hutG (PGH26_02610).
